Nucleotide excision repair - Nocardioides rotundus
KEGG pathway nro03420
Organism: Nocardioides rotundus (Prokaryotes > Bacteria > Actinomycetota > Nocardioides)
Derived from the reference map by orthology, which does not show that the pathway is active here.
Only part of this genome's gene assignments is listed here.
Class: Genetic Information Processing > Replication and repair

Genes
- ligA (K8W59_14090): NAD-dependent DNA ligase LigA [K01972; EC 6.5.1.2]
- polA (K8W59_10520): DNA polymerase I [K02335; EC 2.7.7.7]
- K8W59_11930: ATP-dependent DNA helicase UvrD2 [K03657; EC 5.6.2.4]
- K8W59_11950: ATP-dependent helicase [K03657; EC 5.6.2.4]
- pcrA (K8W59_12725): DNA helicase PcrA [K03657; EC 5.6.2.4]
- K8W59_14340: ATP-dependent helicase [K03657; EC 5.6.2.4]
- K8W59_19715: excinuclease ABC subunit UvrA [K03701]
- uvrB (K8W59_09620): excinuclease ABC subunit B [K03702]
- uvrC (K8W59_09495): excinuclease ABC subunit C [K03703]
- mfd (K8W59_03495): transcription-repair coupling factor [K03723; EC 5.6.2.4]
- K8W59_04995: DEAD/DEAH box helicase [K10843; EC 5.6.2.4]
